Organism: Oryza brachyantha
Source: PlantRegMap
Method: promoter motif matches that lie in conserved elements or pass the FunTFBS conservation filter

Targets with a functional binding site (FunTFBS) (47):
EPlOBRG00000000155, EPlOBRG00000000157, EPlOBRG00000000158, EPlOBRG00000000193, EPlOBRG00000000199, EPlOBRG00000000237, EPlOBRG00000000260, EPlOBRG00000000267, EPlOBRG00000000269, EPlOBRG00000000279, EPlOBRG00000000295, EPlOBRG00000000298, EPlOBRG00000000334, EPlOBRG00000000339, EPlOBRG00000000340, EPlOBRG00000000350, EPlOBRG00000000363, EPlOBRG00000000369, EPlOBRG00000000385, EPlOBRG00000000390, EPlOBRG00000000403, EPlOBRG00000000416, EPlOBRG00000001165, EPlOBRG00000001170, OB01G16050,
OB01G41410, OB01G49320, OB02G21290, OB02G22680, OB02G23370, OB02G28370, OB02G33890, OB03G11460, OB03G19290, OB03G28260, OB03G44870, OB04G14640, OB04G21180, OB05G29480, OB07G10960, OB07G18520, OB08G26440, OB08G31030, OB10G17860, OB12G19040, OB12G20200, OB12G23380

Targets with a motif in a conserved element (60):
OB11G26870, EPlOBRG00000000250, OB02G15980, OB05G19420, OB03G31550, OB02G36210, OB12G23260, OB07G22230, OB02G13540, OB03G41350, OB08G12350, OB03G10470, OB04G34700, OB08G28630, OB0086G10010, OB01G27230, OB07G20470, OB01G33100, OB07G22240, EPlOBRG00000000209, EPlOBRG00000000290, OB02G34030, OB10G17650, OB01G31690, OB09G22220,
OB09G22250, OB01G54550, OB11G24020, OB03G15720, OB11G14070, OB03G22710, OB11G20160, OB01G49490, OB04G34030, EPlOBRG00000000335, OB01G48800, OB05G20980, OB04G22700, OB03G35950, OB09G12830, OB03G13450, OB09G20350, OB06G35870, OB01G40390, EPlOBRG00000001021, OB02G36800, OB12G14600, OB09G25950, EPlOBRG00000000300, EPlOBRG00000000727,
OB01G13990, OB09G16900, OB0167G10010, OB06G14670, OB04G33000, EPlOBRG00000000206, EPlOBRG00000000597, OB11G23970, OB01G10990, EPlOBRG00000000256

Regulon: OB01G40680 targets
